# Vancomycin resistance - Staphylococcus chromogenes
KEGG pathway schr01502
Organism: Staphylococcus chromogenes (Prokaryotes > Bacteria > Bacilli > Staphylococcus)
Projected from a reference pathway through KEGG orthologs, so not all of it need apply to this organism.
Class: Human Diseases > Drug resistance: antimicrobial

Genes:
- DWB92_03690: D-alanine--D-alanine ligase [K01921; EC 6.3.2.4]
- alr (DWB92_03725): alanine racemase [K01775; EC 5.1.1.1]
- alr (DWB92_06985): alanine racemase [K01775; EC 5.1.1.1]
- murF (DWB92_03695): UDP-N-acetylmuramoyl-tripeptide--D-alanyl-D-alanine ligase [K01929; EC 6.3.2.10]
- DWB92_06900: undecaprenyldiphospho-muramoylpentapeptide beta-N-acetylglucosaminyltransferase [K02563; EC 2.4.1.227]
